Organism: Micromonospora avicenniae. Proteins placed by automatic annotation (unreviewed entries).

Member: UDP-N-acetylglucosamine diphosphorylase (EC 2.7.7.23); glucosamine-1-phosphate N-acetyltransferase (EC 2.3.1.157). Genes: glmU (SAMN05444858_14115, A0A1N7FMU6)
  N-acetyl-alpha-D-glucosamine 1-phosphate + UTP + H(+) = UDP-N-acetyl-alpha-D-glucosamine + diphosphate [RHEA:13509]
  alpha-D-glucosamine 1-phosphate + acetyl-CoA = N-acetyl-alpha-D-glucosamine 1-phosphate + CoA + H(+) [RHEA:13725]

Pathway: LPS lipid A biosynthesis (bacterial outer membrane biogenesis) in Micromonospora avicenniae.
